One subsystem of EMBL GEMs Thermocrinis albus DSM 14484, a genome-scale metabolic model of Thermocrinis albus DSM 14484: 5 reactions and 7 genes.
The model file names no subsystems; reactions are grouped by the subsystem or pathway that their identifiers have in BiGG, VMH, KEGG or MetaCyc, so a group may be only a fragment of its pathway.

1. Alanine racemase, EC 5.1.1.1
   L-Alanine ⇌ D-Alanine  (cytosol)
   Genes: WP_012991375.1

2. L-alanine transaminase, EC 2.6.1.2
   2-Oxoglutarate + L-Alanine ⇌ L-Glutamate + Pyruvate  (cytosol)
   Genes: WP_012991515.1 or WP_041434028.1

3. Aspartate transaminase, EC 2.6.1.1
   2-Oxoglutarate + L-Aspartate ⇌ L-Glutamate + Oxaloacetate  (cytosol)
   Genes: WP_012991079.1 or WP_012991515.1 or WP_012992553.1

4. E L-alanine-alpha-keto acid aminotransferase, EC 2.6.1.12
   L-Alanine + Oxaloacetate ⇌ L-Aspartate + Pyruvate  (cytosol)
   Genes: WP_012991918.1

5. L-aspartate oxidase, EC 1.4.3.2
   L-Aspartate + H2O + O2 → Hydrogen peroxide + Ammonium + Oxaloacetate  (cytosol)
   Genes: WP_041434046.1

Subsystem: Alanine and Aspartate Metabolism